One subsystem of Path2Models BMID000000140302, a genome-scale metabolic model of Tremblaya princeps (strain PCIT): 3 reactions.
The model assigns no subsystems; reactions are grouped by the KEGG pathway of their KEGG reaction, so a group may be only a fragment of its pathway. Arrows are two-way because the pipeline did not curate directions.

1. D-Fructose-1,6-bisphosphate 1-phosphohydrolase, EC 3.1.3.11
   H2O + D-fructofuranose 1,6-bisphosphate(4-) <-> beta-D-fructofuranose 6-phosphate(2-) + phosphate  (intracellular)

2. D-fructose-1,6-bisphosphate D-glyceraldehyde-3-phosphate-lyase (glycerone-phosphate-forming), EC 4.1.2.13
   D-fructofuranose 1,6-bisphosphate(4-) <-> D-glyceraldehyde 3-phosphate + glycerone phosphate  (intracellular)

3. D-glyceraldehyde-3-phosphate aldose-ketose-isomerase, EC 5.3.1.1
   glycerone phosphate <-> D-glyceraldehyde 3-phosphate  (intracellular)

Subsystem: Fructose and mannose metabolism